Tetrahydrofolate biosynthesis in Methylotuvimicrobium buryatense

Class: Cofactor biosynthesis. Proteins placed by automatic annotation (unreviewed entries).

Sub-pathway: 2-amino-4-hydroxy-6-hydroxymethyl-7,8-dihydropteridine diphosphate from 7,8-dihydroneopterin triphosphate
Step 3 of 4: dihydroneopterin aldolase (EC 4.1.2.25); 7,8-dihydroneopterin epimerase (EC 5.1.99.8). Genes: folB (EQU24_00490, A0A4P9UIJ5)
  7,8-dihydroneopterin = 6-hydroxymethyl-7,8-dihydropterin + glycolaldehyde [RHEA:10540]
  7,8-dihydroneopterin = 7,8-dihydromonapterin [RHEA:45328]

Sub-pathway: 7,8-dihydrofolate from 2-amino-4-hydroxy-6-hydroxymethyl-7,8-dihydropteridine diphosphate and 4-aminobenzoate
Step 1 of 2: dihydropteroate synthase (EC 2.5.1.15). Genes: folP (EQU24_12280, A0A4P9UNH9)
  (7,8-dihydropterin-6-yl)methyl diphosphate + 4-aminobenzoate = 7,8-dihydropteroate + diphosphate [RHEA:19949]
Step 2 of 2: tetrahydrofolate synthase (EC 6.3.2.17); dihydrofolate synthase (EC 6.3.2.12). Genes: folC (EQU24_13195, A0A4P9URB0)
  (6S)-5,6,7,8-tetrahydrofolyl-(gamma-L-Glu)(n) + L-glutamate + ATP = (6S)-5,6,7,8-tetrahydrofolyl-(gamma-L-Glu)(n+1) + ADP + phosphate + H(+) [RHEA:10580]
  7,8-dihydropteroate + L-glutamate + ATP = 7,8-dihydrofolate + ADP + phosphate + H(+) [RHEA:23584]
  10-formyltetrahydrofolyl-(gamma-L-Glu)(n) + L-glutamate + ATP = 10-formyltetrahydrofolyl-(gamma-L-Glu)(n+1) + ADP + phosphate + H(+) [RHEA:51904]
  (6R)-5,10-methylenetetrahydrofolyl-(gamma-L-Glu)(n) + L-glutamate + ATP = (6R)-5,10-methylenetetrahydrofolyl-(gamma-L-Glu)(n+1) + ADP + phosphate + H(+) [RHEA:51912]

Sub-pathway: 5,6,7,8-tetrahydrofolate from 7,8-dihydrofolate
Step 1 of 1: dihydrofolate reductase (EC 1.5.1.3). Genes: EQU24_21380 (A0A4P9UV52)
  (6S)-5,6,7,8-tetrahydrofolate + NADP(+) = 7,8-dihydrofolate + NADPH + H(+) [RHEA:15009]

Not placed at a step:
Other members. Genes: folK (EQU24_00485, A0A4P9UKP1), folK (EQU24_03300, A0A4P9ULV8)
